Organism: Junco hyemalis. Proteins placed by automatic annotation (unreviewed entries).

Sub-pathway: N-formimidoyl-L-glutamate from L-histidine
Step 1 of 3: histidine ammonia-lyase (EC 4.3.1.3). Genes: ENSJHYG00000011858.1 (A0A8C5JCQ7)
  L-histidine = trans-urocanate + NH4(+) [RHEA:21232]
Step 2 of 3: urocanate hydratase (EC 4.2.1.49). Genes: ENSJHYG00000002028.1 (A0A8C5IJP3)
  4-imidazolone-5-propanoate = trans-urocanate + H2O [RHEA:13101]
Step 3 of 3: imidazolonepropionase (EC 3.5.2.7). Genes: ENSJHYG00000011846.1 (A0A8C5JAB7)
  4-imidazolone-5-propanoate + H2O = N-formimidoyl-L-glutamate [RHEA:23660]

Not placed at a step:
Other members. Genes: ENSJHYG00000007787.1 (A0A8C5IY90)

Pathway: L-histidine degradation into L-glutamate (amino-acid degradation) in Junco hyemalis.
